# Solute transport > carrier-mediated transport > DMT superfamily > NST-TPT group > nucleotide sugar transporter (UTR1/5)

Organism: Brassica napus
Source: MapMan bin assignment (PLAZA 5.0)

Genes assigned to this bin (19):
A01p14310, A02p06910, A02p33120, A03p11500, A03p53930, A06p10370, A08p32750, A09p62250, A10p16970, C01p17630, C02p12210, C02p50920, C03p13320, C05p12160, C07p52340, C08p15530, C08p45770, C09p34230, C09p52220

Identifier: 24.2.1.1.5
Parent bin: Solute transport > carrier-mediated transport > DMT superfamily > NST-TPT group
